Tetrahydrofolate biosynthesis in Vibrio hepatarius

Class: Cofactor biosynthesis. Proteins placed by automatic annotation (unreviewed entries).

Sub-pathway: 2-amino-4-hydroxy-6-hydroxymethyl-7,8-dihydropteridine diphosphate from 7,8-dihydroneopterin triphosphate
Step 3 of 4: dihydroneopterin aldolase (EC 4.1.2.25); 7,8-dihydroneopterin epimerase (EC 5.1.99.8). Genes: folB (AKJ31_08830, A0A0M0I116)
  7,8-dihydroneopterin = 6-hydroxymethyl-7,8-dihydropterin + glycolaldehyde [RHEA:10540]
  7,8-dihydroneopterin = 7,8-dihydromonapterin [RHEA:45328]

Sub-pathway: 7,8-dihydrofolate from 2-amino-4-hydroxy-6-hydroxymethyl-7,8-dihydropteridine diphosphate and 4-aminobenzoate
Step 1 of 2: dihydropteroate synthase (EC 2.5.1.15). Genes: AKJ31_21735 (A0A0M0HTC2), AKJ31_20335 (A0A0M0HUQ0), folP (AKJ31_08400, A0A0M0I1F3)
  (7,8-dihydropterin-6-yl)methyl diphosphate + 4-aminobenzoate = 7,8-dihydropteroate + diphosphate [RHEA:19949]
Step 2 of 2: tetrahydrofolate synthase (EC 6.3.2.17); dihydrofolate synthase (EC 6.3.2.12). Genes: AKJ31_19490 (A0A0M0HUQ6)
  (6S)-5,6,7,8-tetrahydrofolyl-(gamma-L-Glu)(n) + L-glutamate + ATP = (6S)-5,6,7,8-tetrahydrofolyl-(gamma-L-Glu)(n+1) + ADP + phosphate + H(+) [RHEA:10580]
  7,8-dihydropteroate + L-glutamate + ATP = 7,8-dihydrofolate + ADP + phosphate + H(+) [RHEA:23584]
  10-formyltetrahydrofolyl-(gamma-L-Glu)(n) + L-glutamate + ATP = 10-formyltetrahydrofolyl-(gamma-L-Glu)(n+1) + ADP + phosphate + H(+) [RHEA:51904]
  (6R)-5,10-methylenetetrahydrofolyl-(gamma-L-Glu)(n) + L-glutamate + ATP = (6R)-5,10-methylenetetrahydrofolyl-(gamma-L-Glu)(n+1) + ADP + phosphate + H(+) [RHEA:51912]

Sub-pathway: 5,6,7,8-tetrahydrofolate from 7,8-dihydrofolate
Step 1 of 1: dihydrofolate reductase (EC 1.5.1.3). Genes: AKJ31_22180 (A0A0M0HNG8), AKJ31_08940 (A0A0M0I139)
  (6S)-5,6,7,8-tetrahydrofolate + NADP(+) = 7,8-dihydrofolate + NADPH + H(+) [RHEA:15009]

Not placed at a step:
Other members. Genes: AKJ31_22215 (A0A0M0HML2), AKJ31_08615 (A0A0M0I0W6), AKJ31_08825 (A0A0M0I119)
